# Two-component system - Methylobacterium brachiatum
KEGG pathway mbrc02020
Organism: Methylobacterium brachiatum (Prokaryotes > Bacteria > Alphaproteobacteria > Methylobacterium)
Projected from a reference pathway through KEGG orthologs, so not all of it need apply to this organism.
Only part of this genome's gene assignments is listed here.
Class: Environmental Information Processing > Signal transduction

[Interactions and regulation (reference wiring, genes placed by orthology)]
  Nitrogen is linked to EBB05_07390 [ntrY] (relation type not given).

[Genes]
  cydX (EBB05_04510): cytochrome bd-I ubiquinol oxidase subunit X [K00424; EC 7.1.1.7]
  EBB05_18585: chemotaxis protein CheR [K00575; EC 2.1.1.80]
  rpoN (EBB05_01960): RNA polymerase sigma-54 factor [K03092]
  cheB (EBB05_09325): chemotaxis-specific protein-glutamate methyltransferase CheB [K03412; EC 3.1.1.61, 3.5.1.44]
  cheB (EBB05_19885): chemotaxis-specific protein-glutamate methyltransferase CheB [K03412; EC 3.1.1.61, 3.5.1.44]
  ntrC (EBB05_09225): two-component system, NtrC family, nitrogen regulation response regulator GlnG [K07712]
  EBB05_07390: HAMP domain-containing protein [K13598; EC 2.7.13.3]
